Ddx41
Organism: Rattus norvegicus (translated from human by orthology)
Identifier: A6KAR2

Regulation collected from pathway and interaction resources:
1. Btk activates Ddx41 [PhosphoSite, REACH, SIGNOR, Sparser, iPTMnet; PMID 25704810, 28625530, 28744851]
2. Trim21 inhibits Ddx41 [SIGNOR; PMID 23222971]
3. Binding partners, no direction known: Abl1 [DOMINO, SPIKE; PMID 17474147]; Crk [DOMINO, SPIKE; PMID 17474147]; Fyn [DOMINO, SPIKE; PMID 17474147]; Nkap [HINT, IntAct, Lit-BM-17; PMID 33961781, 22365833]; Rnps1 [HINT, SPIKE; PMID 17353931, 25920683, 17145710]